Nicotinate and nicotinamide metabolism - Dokdonella aquatica MW10
KEGG pathway daqt00760
Organism: Dokdonella aquatica MW10 (Prokaryotes > Bacteria > other Gammaproteobacteria > Lysobacterales)
Projected from a reference pathway through KEGG orthologs, so not all of it need apply to this organism.
Only part of this genome's gene assignments is listed here.
Class: Metabolism > Metabolism of cofactors and vitamins

Reactions:
  Deamino-NAD+ => Nicotinate D-ribonucleotide. Deamino-NAD+ + H2O <=> AMP + Nicotinate D-ribonucleotide (R03004, EC 3.6.1.9). Catalysed by nucleoside triphosphate diphosphatase: mazG (ACQQ2N_00805).
  NAD+ => Nicotinamide D-ribonucleotide. NAD+ + H2O <=> AMP + Nicotinamide D-ribonucleotide (R00103, EC 3.6.1.9). Catalysed by nucleoside triphosphate diphosphatase: mazG.
